Organism: Fragaria vesca
Source: MapMan bin assignment (PLAZA 5.0)

Phosphatidate phosphatase (3):
FvH4_5g16740, FvH4_4g26640, FvH4_4g26641

Phosphatidate phosphatase (1):
FvH4_5g00170

Phosphatidate phosphatase (1):
FvH4_6g15490

Phosphatidate phosphatase (1):
FvH4_1g12790

MapMan bin: Lipid metabolism > glycerolipid biosynthesis > diacylglycerol
Identifier: 5.2.2
Parent bin: Lipid metabolism > glycerolipid biosynthesis
Child terms with annotated genes: Lipid metabolism > glycerolipid biosynthesis > diacylglycerol > phosphatidate phosphatase (LPP-alpha) (3); Lipid metabolism > glycerolipid biosynthesis > diacylglycerol > phosphatidate phosphatase (LPP-beta) (1); Lipid metabolism > glycerolipid biosynthesis > diacylglycerol > phosphatidate phosphatase (LPP-gamma) (1); Lipid metabolism > glycerolipid biosynthesis > diacylglycerol > phosphatidate phosphatase (LPP-epsilon) (1)
